A KEGG organism pathway
Organism: Blautia wexlerae (Prokaryotes > Bacteria > Clostridia > Blautia)
Projected from a reference pathway through KEGG orthologs, so not all of it need apply to this organism.

Reaction sequence 1
(1) alpha-D-Glucose => alpha-D-Glucose 6-phosphate. ATP + alpha-D-Glucose <=> ADP + alpha-D-Glucose 6-phosphate (R01786, EC 2.7.1.2). Catalysed by glucokinase: NQ550_03525.
(2) alpha-D-Glucose 6-phosphate <=> D-Fructose 6-phosphate (R13199, EC 5.3.1.9). Catalysed by glucose-6-phosphate isomerase: NQ550_19305.
(3) D-Fructose 6-phosphate => D-Fructose 1,6-bisphosphate. ATP + D-Fructose 6-phosphate <=> ADP + D-Fructose 1,6-bisphosphate (R00756, EC 2.7.1.11). Catalysed by 6-phosphofructokinase 1: pfkA (NQ550_00410); ATP-dependent phosphofructokinase / diphosphate-dependent phosphofructokinase: NQ550_01635, NQ550_04340, NQ550_11625, NQ550_21445.
(4) D-Fructose 1,6-bisphosphate <=> Glycerone phosphate + D-Glyceraldehyde 3-phosphate (R01068, EC 4.1.2.13). Catalysed by fructose-bisphosphate aldolase, class II: fba (NQ550_04570), NQ550_21390.
(5) Glycerone phosphate <=> D-Glyceraldehyde 3-phosphate. D-Glyceraldehyde 3-phosphate <=> Glycerone phosphate (R01015, EC 5.3.1.1). Catalysed by triosephosphate isomerase (TIM): tpiA (NQ550_14135).
(6) D-Glyceraldehyde 3-phosphate <=> 3-Phospho-D-glyceroyl phosphate. D-Glyceraldehyde 3-phosphate + Orthophosphate + NAD+ <=> 3-Phospho-D-glyceroyl phosphate + NADH + H+ (R01061, EC 1.2.1.12). Catalysed by glyceraldehyde 3-phosphate dehydrogenase (phosphorylating): gap (NQ550_14145).
(7) 3-Phospho-D-glyceroyl phosphate <=> 3-Phospho-D-glycerate. ATP + 3-Phospho-D-glycerate <=> ADP + 3-Phospho-D-glyceroyl phosphate (R01512, EC 2.7.2.3). Catalysed by phosphoglycerate kinase: NQ550_14140.
(8) 3-Phospho-D-glycerate <=> 2-Phospho-D-glycerate. 2-Phospho-D-glycerate <=> 3-Phospho-D-glycerate (R01518, EC 5.4.2.12). Catalysed by 2,3-bisphosphoglycerate-independent phosphoglycerate mutase: gpmI (NQ550_14100).
(9) 2-Phospho-D-glycerate <=> Phosphoenolpyruvate. 2-Phospho-D-glycerate <=> Phosphoenolpyruvate + H2O (R00658, EC 4.2.1.11). Catalysed by enolase 1/2/3: eno (NQ550_06225), eno (NQ550_09490).
(10) Phosphoenolpyruvate => Pyruvate. ATP + Pyruvate <=> ADP + Phosphoenolpyruvate (R00200, EC 2.7.1.40). Catalysed by pyruvate kinase: pyk (NQ550_16350).

Reaction sequence 2
(1) Oxaloacetate => Phosphoenolpyruvate. ATP + Oxaloacetate <=> ADP + Phosphoenolpyruvate + CO2 (R00341, EC 4.1.1.49). Catalysed by phosphoenolpyruvate carboxykinase (ATP): pckA (NQ550_13925).
(2) Phosphoenolpyruvate <=> 2-Phospho-D-glycerate. Reaction R00658 (eno), as in step 9 of reaction sequence 1.
(3) 2-Phospho-D-glycerate <=> 3-Phospho-D-glycerate. Reaction R01518 (gpmI), as in step 8 of reaction sequence 1.
(4) 3-Phospho-D-glycerate <=> 3-Phospho-D-glyceroyl phosphate. Reaction R01512 (NQ550_14140), as in step 7 of reaction sequence 1.
(5) 3-Phospho-D-glyceroyl phosphate <=> D-Glyceraldehyde 3-phosphate. Reaction R01061 (gap), as in step 6 of reaction sequence 1.
(6) D-Glyceraldehyde 3-phosphate <=> Glycerone phosphate. Reaction R01015 (tpiA), as in step 5 of reaction sequence 1.
(7) Glycerone phosphate + D-Glyceraldehyde 3-phosphate <=> D-Fructose 1,6-bisphosphate. Reaction R01068 (fba, NQ550_21390), as in step 4 of reaction sequence 1.
(8) D-Fructose 1,6-bisphosphate => D-Fructose 6-phosphate. D-Fructose 1,6-bisphosphate + H2O <=> D-Fructose 6-phosphate + Orthophosphate (R00762, EC 3.1.3.11). Catalysed by fructose-1,6-bisphosphatase III: NQ550_04935.

Further reactions
* Pyruvate <=> Acetyl-CoA. 2 Reduced ferredoxin + Acetyl-CoA + CO2 + 2 H+ <=> 2 Oxidized ferredoxin + Pyruvate + CoA (R01196, EC 1.2.7.1). Catalysed by pyruvate-ferredoxin/flavodoxin oxidoreductase: nifJ (NQ550_10980).
* alpha-D-Glucose <=> beta-D-Glucose (R01602, EC 5.1.3.3). Catalysed by aldose 1-epimerase: NQ550_10795.
* beta-D-Glucose => beta-D-Glucose 6-phosphate. ATP + beta-D-Glucose <=> ADP + beta-D-Glucose 6-phosphate (R01600, EC 2.7.1.2). Catalysed by glucokinase: NQ550_03525.
* alpha-D-Glucose 6-phosphate <=> beta-D-Glucose 6-phosphate (R02739, EC 5.3.1.9). Catalysed by glucose-6-phosphate isomerase: NQ550_19305.
* alpha-D-Glucose 6-phosphate <=> beta-D-Fructose 6-phosphate (R02740, EC 5.3.1.9). Catalysed by glucose-6-phosphate isomerase: NQ550_19305.
* D-Fructose 6-phosphate <=> D-Fructose 1,6-bisphosphate. Diphosphate + D-Fructose 6-phosphate <=> Orthophosphate + D-Fructose 1,6-bisphosphate (R00764, EC 2.7.1.90). Catalysed by ATP-dependent phosphofructokinase / diphosphate-dependent phosphofructokinase: NQ550_01635, NQ550_04340, NQ550_11625, NQ550_21445.
* Pyruvate <=> Phosphoenolpyruvate. ATP + Pyruvate + Orthophosphate <=> AMP + Phosphoenolpyruvate + Diphosphate (R00206, EC 2.7.9.1). Catalysed by pyruvate, orthophosphate dikinase: ppdK (NQ550_11620).
* Acetaldehyde <=> Acetate. Acetaldehyde + NAD+ + H2O <=> Acetate + NADH + H+ (R00710, EC 1.2.1.3). Catalysed by aldehyde dehydrogenase (NAD+): NQ550_11375.
* (S)-Lactate <=> Pyruvate. (S)-Lactate + NAD+ <=> Pyruvate + NADH + H+ (R00703, EC 1.1.1.27). Catalysed by L-lactate dehydrogenase: NQ550_09250.
* Ethanol <=> Acetaldehyde. Ethanol + NAD+ <=> Acetaldehyde + NADH + H+ (R00754, EC 1.1.1.1). Catalysed by acetaldehyde dehydrogenase / alcohol dehydrogenase: adhE (NQ550_18220).
* D-Glucose 1-phosphate <=> alpha-D-Glucose 6-phosphate (R00959, EC 5.4.2.2). Catalysed by phosphoglucomutase: NQ550_00500.
* D-Glucose => alpha-D-Glucose 6-phosphate. Protein N(pi)-phospho-L-histidine + D-Glucose <=> Protein histidine + alpha-D-Glucose 6-phosphate (R02738, EC 2.7.1.199). Catalysed by glucose PTS system EIICBA or EIICB component: NQ550_11170.
* Salicin 6-phosphate => beta-D-Glucose 6-phosphate. Salicin 6-phosphate + H2O <=> Salicyl alcohol + beta-D-Glucose 6-phosphate (R05134, EC 3.2.1.86). Catalysed by 6-phospho-beta-glucosidase: NQ550_07995, NQ550_18765.
* Arbutin 6-phosphate => beta-D-Glucose 6-phosphate. Arbutin 6-phosphate + H2O <=> Hydroquinone + beta-D-Glucose 6-phosphate (R05133, EC 3.2.1.86). Catalysed by 6-phospho-beta-glucosidase: NQ550_07995, NQ550_18765.

Name of this pathway: Glycolysis / Gluconeogenesis - Blautia wexlerae
KEGG pathway bwx00010
Class: Metabolism > Carbohydrate metabolism

Modules complete in this genome
* Glycolysis, core module involving three-carbon compounds (M00002)
* Gluconeogenesis, oxaloacetate => fructose-6P (M00003)
* Glycolysis (Embden-Meyerhof pathway), glucose => pyruvate (M00001)
* Pyruvate oxidation, pyruvate => acetyl-CoA (M00307)
